A KEGG organism pathway
Organism: Boudabousia tangfeifanii (Prokaryotes > Bacteria > Actinomycetota > Boudabousia)
Genes are placed on KEGG's reference pathway by orthology. The organism may not use every step.

Reaction sequence 1:
1. Glycerone phosphate <=> D-Glyceraldehyde 3-phosphate. D-Glyceraldehyde 3-phosphate <=> Glycerone phosphate (R01015, EC 5.3.1.1). Catalysed by triosephosphate isomerase (TIM): BK816_04220.
2. D-Glyceraldehyde 3-phosphate <=> 3-Phospho-D-glyceroyl phosphate. D-Glyceraldehyde 3-phosphate + Orthophosphate + NAD+ <=> 3-Phospho-D-glyceroyl phosphate + NADH + H+ (R01061, EC 1.2.1.12). Catalysed by glyceraldehyde 3-phosphate dehydrogenase (phosphorylating): BK816_04210.
3. 3-Phospho-D-glyceroyl phosphate <=> 3-Phospho-D-glycerate. ATP + 3-Phospho-D-glycerate <=> ADP + 3-Phospho-D-glyceroyl phosphate (R01512, EC 2.7.2.3). Catalysed by phosphoglycerate kinase: BK816_04215.
4. 3-Phospho-D-glycerate <=> 2-Phospho-D-glycerate. 2-Phospho-D-glycerate <=> 3-Phospho-D-glycerate (R01518, EC 5.4.2.11). Catalysed by 2,3-bisphosphoglycerate-dependent phosphoglycerate mutase: BK816_07950, BK816_08385.
5. 2-Phospho-D-glycerate <=> Phosphoenolpyruvate. 2-Phospho-D-glycerate <=> Phosphoenolpyruvate + H2O (R00658, EC 4.2.1.11). Catalysed by enolase 1/2/3: BK816_06365.
6. Phosphoenolpyruvate => Pyruvate. ATP + Pyruvate <=> ADP + Phosphoenolpyruvate (R00200, EC 2.7.1.40). Catalysed by pyruvate kinase: BK816_03990.

Reaction sequence 2:
1. Pyruvate + Thiamin diphosphate => 2-(alpha-Hydroxyethyl)thiamine diphosphate. Pyruvate + Thiamin diphosphate <=> 2-(alpha-Hydroxyethyl)thiamine diphosphate + CO2 (R00014, EC 1.2.4.1). Catalysed by pyruvate dehydrogenase E1 component: BK816_05190.
2. 2-(alpha-Hydroxyethyl)thiamine diphosphate + Enzyme N6-(lipoyl)lysine <=> [Dihydrolipoyllysine-residue acetyltransferase] S-acetyldihydrolipoyllysine + Thiamin diphosphate (R03270, EC 1.2.4.1). Catalysed by pyruvate dehydrogenase E1 component: BK816_05190.
3. [Dihydrolipoyllysine-residue acetyltransferase] S-acetyldihydrolipoyllysine <=> Acetyl-CoA + Enzyme N6-(dihydrolipoyl)lysine. Acetyl-CoA + Enzyme N6-(dihydrolipoyl)lysine <=> CoA + [Dihydrolipoyllysine-residue acetyltransferase] S-acetyldihydrolipoyllysine (R02569, EC 2.3.1.12). Catalysed by pyruvate dehydrogenase E2 component (dihydrolipoyllysine-residue acetyltransferase): BK816_05340.
Alternative to steps 1-3: Pyruvate => Acetyl-CoA. Pyruvate + CoA + NAD+ <=> Acetyl-CoA + CO2 + NADH + H+ (R00209, EC 1.2.1.104). Catalysed by pyruvate dehydrogenase E1 component: BK816_05190; dihydrolipoyl dehydrogenase: BK816_05335; pyruvate dehydrogenase E2 component (dihydrolipoyllysine-residue acetyltransferase): BK816_05340.
4. Enzyme N6-(dihydrolipoyl)lysine <=> Enzyme N6-(lipoyl)lysine. Enzyme N6-(dihydrolipoyl)lysine + NAD+ <=> Enzyme N6-(lipoyl)lysine + NADH + H+ (R07618, EC 1.8.1.4). Catalysed by dihydrolipoyl dehydrogenase: BK816_05335.

Reaction sequence 3 (genes listed for only part of it):
1. alpha-D-Glucose => alpha-D-Glucose 6-phosphate. ATP + alpha-D-Glucose <=> ADP + alpha-D-Glucose 6-phosphate (R01786, EC 2.7.1.2). Catalysed by glucokinase: BK816_04995, BK816_05115. Alternatively: Polyphosphate + alpha-D-Glucose <=> Polyphosphate + alpha-D-Glucose 6-phosphate (R02189, EC 2.7.1.63). Catalysed by polyphosphate glucokinase: BK816_02185, BK816_05140.
2. alpha-D-Glucose 6-phosphate <=> D-Fructose 6-phosphate (R13199, EC 5.3.1.9). Catalysed by glucose-6-phosphate isomerase: BK816_06680.
3. D-Fructose 6-phosphate => D-Fructose 1,6-bisphosphate. Reaction R00756 or R05805. No gene is listed for this step.
4. D-Fructose 1,6-bisphosphate <=> Glycerone phosphate + D-Glyceraldehyde 3-phosphate (R01068, EC 4.1.2.13). Catalysed by fructose-bisphosphate aldolase, class II: BK816_04990, BK816_07355.
5. Glycerone phosphate <=> D-Glyceraldehyde 3-phosphate. Reaction R01015 (BK816_04220), as in step 1 of reaction sequence 1.
6. D-Glyceraldehyde 3-phosphate <=> 3-Phospho-D-glyceroyl phosphate. Reaction R01061 (BK816_04210), as in step 2 of reaction sequence 1.
7. 3-Phospho-D-glyceroyl phosphate <=> 3-Phospho-D-glycerate. Reaction R01512 (BK816_04215), as in step 3 of reaction sequence 1.
8. 3-Phospho-D-glycerate <=> 2-Phospho-D-glycerate. Reaction R01518 (BK816_07950, BK816_08385), as in step 4 of reaction sequence 1.
9. 2-Phospho-D-glycerate <=> Phosphoenolpyruvate. Reaction R00658 (BK816_06365), as in step 5 of reaction sequence 1.
10. Phosphoenolpyruvate => Pyruvate. Reaction R00200 (BK816_03990), as in step 6 of reaction sequence 1.

Reaction sequence 4 (genes listed for only part of it):
1. Oxaloacetate => Phosphoenolpyruvate. GTP + Oxaloacetate <=> GDP + Phosphoenolpyruvate + CO2 (R00431, EC 4.1.1.32). Catalysed by phosphoenolpyruvate carboxykinase (GTP): BK816_06950. Alternatively: ITP + Oxaloacetate <=> IDP + Phosphoenolpyruvate + CO2 (R00726, EC 4.1.1.32). Catalysed by phosphoenolpyruvate carboxykinase (GTP): BK816_06950.
2. Phosphoenolpyruvate <=> 2-Phospho-D-glycerate. Reaction R00658 (BK816_06365), as in step 5 of reaction sequence 1.
3. 2-Phospho-D-glycerate <=> 3-Phospho-D-glycerate. Reaction R01518 (BK816_07950, BK816_08385), as in step 4 of reaction sequence 1.
4. 3-Phospho-D-glycerate <=> 3-Phospho-D-glyceroyl phosphate. Reaction R01512 (BK816_04215), as in step 3 of reaction sequence 1.
5. 3-Phospho-D-glyceroyl phosphate <=> D-Glyceraldehyde 3-phosphate. Reaction R01061 (BK816_04210), as in step 2 of reaction sequence 1.
6. D-Glyceraldehyde 3-phosphate <=> Glycerone phosphate. Reaction R01015 (BK816_04220), as in step 1 of reaction sequence 1.
7. Glycerone phosphate + D-Glyceraldehyde 3-phosphate <=> D-Fructose 1,6-bisphosphate. Reaction R01068 (BK816_04990, BK816_07355), as in step 4 of reaction sequence 3.
8. D-Fructose 1,6-bisphosphate => D-Fructose 6-phosphate. Reaction R00762. No gene is listed for this step.

Further reactions:
alpha-D-Glucose <=> beta-D-Glucose (R01602, EC 5.1.3.3). Catalysed by aldose 1-epimerase: BK816_03815.
beta-D-Glucose => beta-D-Glucose 6-phosphate. ATP + beta-D-Glucose <=> ADP + beta-D-Glucose 6-phosphate (R01600, EC 2.7.1.2). Catalysed by glucokinase: BK816_04995, BK816_05115.
beta-D-Glucose => beta-D-Glucose 6-phosphate. Polyphosphate + beta-D-Glucose <=> Polyphosphate + beta-D-Glucose 6-phosphate (R02187, EC 2.7.1.63). Catalysed by polyphosphate glucokinase: BK816_02185, BK816_05140.
alpha-D-Glucose 6-phosphate <=> beta-D-Glucose 6-phosphate (R02739, EC 5.1.3.15, 5.3.1.9). Catalysed by glucose-6-phosphate 1-epimerase: BK816_03185; glucose-6-phosphate isomerase: BK816_06680.
alpha-D-Glucose 6-phosphate <=> beta-D-Fructose 6-phosphate (R02740, EC 5.3.1.9). Catalysed by glucose-6-phosphate isomerase: BK816_06680.
D-Fructose 6-phosphate <=> D-Fructose 1,6-bisphosphate. Diphosphate + D-Fructose 6-phosphate <=> Orthophosphate + D-Fructose 1,6-bisphosphate (R00764, EC 2.7.1.90). Catalysed by diphosphate-dependent phosphofructokinase: BK816_04780.
Pyruvate <=> Phosphoenolpyruvate. ATP + Pyruvate + Orthophosphate <=> AMP + Phosphoenolpyruvate + Diphosphate (R00206, EC 2.7.9.1). Catalysed by pyruvate, orthophosphate dikinase: BK816_01715.
(S)-Lactate <=> Pyruvate. (S)-Lactate + NAD+ <=> Pyruvate + NADH + H+ (R00703, EC 1.1.1.27). Catalysed by L-lactate dehydrogenase: BK816_05760.
D-Glucose 1-phosphate <=> alpha-D-Glucose 6-phosphate (R00959, EC 5.4.2.2). Catalysed by phosphoglucomutase: BK816_00780.
D-Glucose => alpha-D-Glucose 6-phosphate. Protein N(pi)-phospho-L-histidine + D-Glucose <=> Protein histidine + alpha-D-Glucose 6-phosphate (R02738, EC 2.7.1.199). Catalysed by sugar PTS system EIIA component: BK816_03065.
Salicin => Salicin 6-phosphate. Protein N(pi)-phospho-L-histidine + Salicin <=> Protein histidine + Salicin 6-phosphate (R04394, EC 2.7.1.-). Catalysed by sugar PTS system EIIA component: BK816_03065.
Arbutin => Arbutin 6-phosphate. Protein N(pi)-phospho-L-histidine + Arbutin <=> Protein histidine + Arbutin 6-phosphate (R05132, EC 2.7.1.-). Catalysed by sugar PTS system EIIA component: BK816_03065.

Compounds on the reference map, across all species:
Pyruvate; Acetyl-CoA; D-Glucose; Acetate; Oxaloacetate; Thiamin diphosphate; Phosphoenolpyruvate; Acetaldehyde; D-Fructose 6-phosphate; D-Glucose 1-phosphate; Glycerone phosphate; D-Glyceraldehyde 3-phosphate; (S)-Lactate; 3-Phospho-D-glycerate; beta-D-Glucose; 3-Phospho-D-glyceroyl phosphate; alpha-D-Glucose; D-Fructose 1,6-bisphosphate; Ethanol; 2-Phospho-D-glycerate; alpha-D-Glucose 6-phosphate; 2,3-Bisphospho-D-glycerate; beta-D-Glucose 6-phosphate; Salicin; 2-(alpha-Hydroxyethyl)thiamine diphosphate; Arbutin; Arbutin 6-phosphate; Salicin 6-phosphate; Enzyme N6-(lipoyl)lysine; Enzyme N6-(dihydrolipoyl)lysine; [Dihydrolipoyllysine-residue acetyltransferase] S-acetyldihydrolipoyllysine

The pathway described above: Glycolysis / Gluconeogenesis - Boudabousia tangfeifanii
KEGG pathway avu00010
Class: Metabolism > Carbohydrate metabolism

Glycolysis is the process of converting glucose into pyruvate and generating small amounts of ATP (energy) and NADH (reducing power). It is a central pathway that produces important precursor metabolites: six-carbon compounds of glucose-6P and fructose-6P and three-carbon compounds of glycerone-P, glyceraldehyde-3P, glycerate-3P, phosphoenolpyruvate, and pyruvate. Acetyl-CoA, another important precursor metabolite, is produced by oxidative decarboxylation of pyruvate. When the enzyme genes of this pathway are examined in completely sequenced genomes, the reaction steps of three-carbon compounds from glycerone-P to pyruvate form a conserved core module, which is found in almost all organisms and which sometimes contains operon structures in bacterial genomes. Gluconeogenesis is a synthesis pathway of glucose from noncarbohydrate precursors. It is essentially a reversal of glycolysis with minor variations of alternative paths.

Modules complete in this genome:
Glycolysis, core module involving three-carbon compounds (M00002)
Pyruvate oxidation, pyruvate => acetyl-CoA (M00307)

Related pathways:
Citrate cycle (TCA cycle); Pentose phosphate pathway; Starch and sucrose metabolism; Pyruvate metabolism; Propanoate metabolism; Carbon fixation by Calvin cycle
